Pathway: ABC transporters - Colias croceus (clouded yellow)
KEGG pathway ccrc02010
Organism: Colias croceus (clouded yellow) (Eukaryotes > Animals > Insects > Lepidoptera)
The steps and any description are KEGG's general ones. This genome's genes are matched to them by orthology.
Class: Environmental Information Processing > Membrane transport

The ATP-binding cassette (ABC) transporters form one of the largest known protein families, and are widespread in bacteria, archaea, and eukaryotes. They couple ATP hydrolysis to active transport of a wide variety of substrates such as ions, sugars, lipids, sterols, peptides, proteins, and drugs. The structure of a prokaryotic ABC transporter usually consists of three components; typically two integral membrane proteins each having six transmembrane segments, two peripheral proteins that bind and hydrolyze ATP, and a periplasmic (or lipoprotein) substrate-binding protein. Many of the genes for the three components form operons as in fact observed in many bacterial and archaeal genomes. On the other hand, in a typical eukaryotic ABC transporter, the membrane spanning protein and the ATP-binding protein are fused, forming a multi-domain protein with the membrane-spanning domain (MSD) and the nucleotide-binding domain (NBD).

Genes
- 123695317: phospholipid-transporting ATPase ABCA1-like [K05643]
- 123699272: ATP-binding cassette sub-family A member 2-like [K05643]
- 123700343: cholesterol transporter ABCA5-like isoform X1 [K05648]
- 123699245: mitochondrial potassium channel ATP-binding subunit isoform X1 [K05655]
- 123697212: ATP-binding cassette sub-family B member 10, mitochondrial [K05657]
- 123696329: ATP-dependent translocase ABCB1-like isoform X1 [K05658; EC 7.6.2.2]
- 123696364: ATP-dependent translocase ABCB1-like [K05658; EC 7.6.2.2]
- 123701220: multidrug resistance protein homolog 49-like isoform X1 [K05658; EC 7.6.2.2]
- 123704328: multidrug resistance protein homolog 49-like [K05658; EC 7.6.2.2]
- 123704938: multidrug resistance protein homolog 49-like [K05658; EC 7.6.2.2]
- Hmt-1 (123695964): ATP-binding cassette sub-family B member 6 [K05661]
- ABCB7 (123692207): iron-sulfur clusters transporter ABCB7, mitochondrial isoform X1 [K05662]
- MRP (123693863): multidrug resistance-associated protein 1 isoform X1 [K05665; EC 7.6.2.3]
- 123698510: ATP-binding cassette sub-family C member 4-like [K05673]
- 123699951: ATP-binding cassette sub-family C member 4-like isoform X1 [K05673]
- 123700154: probable multidrug resistance-associated protein lethal(2)03659 isoform X1 [K05673]
- 123703924: ATP-binding cassette sub-family C member 4-like [K05673]
- 123704250: probable multidrug resistance-associated protein lethal(2)03659 [K05673]
- 123704367: probable multidrug resistance-associated protein lethal(2)03659 [K05673]
- 123705645: probable multidrug resistance-associated protein lethal(2)03659 isoform X1 [K05673]
- 123693497: ATP-binding cassette sub-family C member 10 [K05674]
- ABCD (123703511): ATP-binding cassette sub-family D member [K05676; EC 7.6.2.4]
- Pmp70 (123692511): ATP-binding cassette sub-family D member 3 isoform X1 [K05677; EC 7.6.2.4]
- 123693534: ATP-binding cassette subfamily G member 4-like isoform X1 [K05679]
- 123693535: ATP-binding cassette sub-family G member 1-like [K05679]
- Atet (123693603): ATP-binding cassette sub-family G member 1 [K05679]
- 123693831: ATP-binding cassette sub-family G member 1 [K05679]
- 123693832: ATP-binding cassette sub-family G member 1-like [K05679]
- 123693850: ATP-binding cassette subfamily G member 4-like [K05679]
- 123694200: ATP-binding cassette sub-family G member 1 [K05679]
- 123693599: ATP-binding cassette sub-family G member 1-like [K05680]
- 123692553: ATP-binding cassette sub-family G member 5 [K05683]
- 123692557: ATP-binding cassette sub-family G member 8 [K05684]
